One subsystem of EMBL GEMs Gramella portivictoriae DSM 23547, a genome-scale metabolic model of Gramella portivictoriae DSM 23547: 10 reactions and 6 genes.
The model file names no subsystems; reactions are grouped by the subsystem or pathway that their identifiers have in BiGG, VMH, KEGG or MetaCyc, so a group may be only a fragment of its pathway.

- (R)-2,3-Dihydroxy-3-methylpentanoate → H2O + R 2 Oxo 3 methylpentanoate in the cytosol. Dihydroxy acid dehydratase  2 3 dihydroxy 3 methylpentanoate, no gene assigned.
- H2O + L-Isoleucine + NAD+ ⇌ H+ + NADH + Ammonium + R 2 Oxo 3 methylpentanoate in the cytosol. Isoleucine dehydrogenase (EC 1.4.1.20, 1.4.1.9), encoded by WP_026915359.1.
- L-Glutamine + 5-[(5-phospho-1-deoxyribulos-1-ylamino)methylideneamino]-1-(5-phosphoribosyl)imidazole-4-carboxamide → 5-Amino-1-(5-Phospho-D-ribosyl)imidazole-4-carboxamide + D-erythro-1-(Imidazol-4-yl)glycerol 3-phosphate + L-Glutamate + 2 H+ in the cytosol. Imidazole glycerol 3 phosphate synthase (EC 2.4.2.-, 4.1.3.-, 4.3.2.), encoded by WP_026916291.1.
- CoA + NAD+ + S Methylmalonate semialdehyde → CO2 + NADH + Propanoyl-CoA in the cytosol. Methylmalonate semialdehyde dehydrogenase  acylating, no gene assigned.
- Carbamoyl phosphate + L Ornithine ⇌ L-Citrulline + H+ + Phosphate in the cytosol. Ornithine carbamoyltransferase (EC 2.1.3.3), encoded by WP_026915645.1.
- H+ + H2O + 1-(5-Phosphoribosyl)-AMP → 1-(5-Phosphoribosyl)-5-[(5-phosphoribosylamino)methylideneamino]imidazole-4-carboxamide in the cytosol. Phosphoribosyl AMP cyclohydrolase (EC 3.5.4.19), encoded by WP_026916290.1.
- O-Succinyl-L-homoserine + Methanethiol → H+ + L-Methionine + Succinate in the cytosol. O succinylhomoserine lyase  methanethiol (EC 4.2.99.9), no gene assigned.
- Hydrogen peroxide + L-Methionine → H2O + L Methionine S oxide in the cytosol. L methionine S oxide reductase  H2O2, encoded by WP_026916094.1.
- Reduced thioredoxin + L Methionine S oxide → H2O + L-Methionine + Oxidized thioredoxin in the cytosol. L methionine S oxide reductase  trdrd (EC 1.8.4.13, 1.8.4.14), encoded by WP_026916094.1.
- L-Cysteine + H2O → H+ + Hydrogen sulfide + Ammonium + Pyruvate in the cytosol. Tryptophanase  L cysteine (EC 4.4.1.1, 4.4.1.28, 4.4.1.8), encoded by WP_026913842.1.

Subsystem: Amino acids and related molecules